Carbohydrate metabolism > starch metabolism > biosynthesis > ISA1-ISA2 isoamylase-type starch debranching complex > component ISA1
Triticum aestivum, MapMan bin assignment (PLAZA 5.0)

Identifier: 3.2.2.6.1
Parent bin: Carbohydrate metabolism > starch metabolism > biosynthesis > ISA1-ISA2 isoamylase-type starch debranching complex

Genes assigned to this bin (3):
- LOC542884 (isoamylase)
- LOC123151415 (isoamylase 1, chloroplastic)
- LOC123164512 (isoamylase 1, chloroplastic)
